# Degradation of flavonoids - Anoxybacter fermentans
KEGG pathway aft00946
Organism: Anoxybacter fermentans (Prokaryotes > Bacteria > Clostridia > Anoxybacter)
Genes are placed on KEGG's reference pathway by orthology. The organism may not use every step.
Only part of this genome's gene assignments is listed here.
Class: Metabolism > Biosynthesis of other secondary metabolites

Flavonoids are polyphenolic compounds with the C6-C3-C6 skeleton structure. Natural flavonoids, including their O-glycoside and C-glycoside forms, are synthesized as plant secondary metabolites and thus ubiquitously found in foods of plant origin. Because of the potential health benefits of dietary flavonoids, there has been much interest in characterizing the involvement of gut microbiome and identifying key metabolites and their interactions. For example, equol metabolized from soy products is known to have estrogenic activity.

Reactions:
  Daidzin => Daidzein. Daidzin + H2O <=> Daidzein + beta-D-Glucose (R13051, EC 3.2.1.21). Catalysed by beta-glucosidase: BBF96_10445.
  Genistin => Genistein. Genistin + H2O <=> Genistein + beta-D-Glucose (R13052, EC 3.2.1.21). Catalysed by beta-glucosidase: BBF96_10445.
  Isoquercitrin => Quercetin. Isoquercitrin + H2O <=> Quercetin + beta-D-Glucose (R13065, EC 3.2.1.21). Catalysed by beta-glucosidase: BBF96_10445.
  Naringenin 7-O-beta-D-glucoside => Naringenin. Naringenin 7-O-beta-D-glucoside + H2O <=> Naringenin + beta-D-Glucose (R13081, EC 3.2.1.21). Catalysed by beta-glucosidase: BBF96_10445.
